Nutrient uptake > phosphorus assimilation > phosphate uptake > phosphate transporter (PHO1)
Chenopodium quinoa, MapMan bin assignment (PLAZA 5.0)

Identifier: 25.3.2.2
Parent bin: Nutrient uptake > phosphorus assimilation > phosphate uptake

Genes assigned to this bin (6):
LOC110685979, LOC110718098, LOC110712975, LOC110720352, LOC110706358, LOC110689401
